Upstream protein: ROCK2
Organism: Homo sapiens
Modification: phosphorylation
Evidence: text mining, prediction, high-throughput screens or automatic expansion of pathway diagrams; not curated as such by hand; the effect may be indirect
Protein name: Rho-associated protein kinase 2

Proteins and sites reported downstream:
ARHGAP19: Ser422 [Sparser; PMID 29420299]
MAP2K4: Ser257 [NCI-PID; PMID 15068801]; Thr261 [NCI-PID; PMID 15068801]
MSN: Thr567 [REACH; PMID 21242007]
NOS3: Thr495 [Sparser; PMID 23601011]
ROCK1: Ser1333 [Sparser; PMID 24168723]
SP1: Thr453 [REACH, Sparser; PMID 31783584]
VIM: Ser39 [Sparser]